RNA processing > RNA 3'-end processing > mRNA polyadenylation > Cleavage Factor II (CF-IIm) complex > component Pcf11
Zea mays, MapMan bin assignment (PLAZA 5.0)

Identifier: 16.3.1.5.2
Parent bin: RNA processing > RNA 3'-end processing > mRNA polyadenylation > Cleavage Factor II (CF-IIm) complex

Genes assigned to this bin (4):
LOC103653026 LOC103632446 LOC100280286 LOC103647268
